L-kynurenine degradation in Nocardioides ginsengisegetis

Class: Amino-acid degradation. Proteins placed by automatic annotation (unreviewed entries).

Sub-pathway: L-alanine and anthranilate from L-kynurenine
Step 1 of 1: kynureninase (EC 3.7.1.3). Genes: FB382_002517 (A0A7W3J0X2)
  L-kynurenine + H2O = anthranilate + L-alanine + H(+) [RHEA:16813]
  3-hydroxy-L-kynurenine + H2O = 3-hydroxyanthranilate + L-alanine + H(+) [RHEA:25143]
